One subsystem of EMBL GEMs Corynebacterium simulans PES1, a genome-scale metabolic model of Corynebacterium simulans PES1: 6 reactions and 5 genes.
The model file names no subsystems; reactions are grouped by the subsystem or pathway that their identifiers have in BiGG, VMH, KEGG or MetaCyc, so a group may be only a fragment of its pathway.

1. Lysine oxygenase, EC 1.13.12.2
   L-Lysine + O2 => CO2 + H+ + H2O + 5-Aminopentanamide  (cytosol)
   Genes: WP_062035694.1

2. APENTAMAH, EC 3.5.1.30
   H2O + 5-Aminopentanamide => 5-Aminopentanoate + Ammonia  (cytosol)

3. 5-aminopentanoate:2-oxoglutarate aminotransferase, EC 2.6.1.48
   2-Oxoglutarate + 5-Aminopentanoate <=> L-Glutamate + 5-Oxopentanoate  (cytosol)

4. Glutarate-semialdehyde:NAD+ oxidoreductase, EC 1.2.1.20
   H2O + Nicotinamide adenine dinucleotide + 5-Oxopentanoate => 2 H+ + Nicotinamide adenine dinucleotide - reduced + Glutarate  (cytosol)
   Genes: WP_061920226.1 or WP_062035697.1 or WP_062036580.1

5. Glutaryl-CoA synthetase, EC 6.2.1.6
   ATP + Coenzyme A + Glutarate => ADP + Phosphate + Glutaryl-CoA  (cytosol)

6. Glutaryl-CoA dehydrogenase (citosol), EC 1.3.99.7
   Flavin adenine dinucleotide oxidized + H+ + Glutaryl-CoA => Crotonoyl-CoA + CO2 + Flavin adenine dinucleotide reduced  (cytosol)
   Genes: WP_062035732.1

Genes: WP_062035732.1, WP_062035694.1, WP_061920226.1, WP_062035697.1, WP_062036580.1

Subsystem: Lysine metabolism